One subsystem of EMBL GEMs Legionella drancourtii LLAP12, a genome-scale metabolic model of Legionella drancourtii LLAP12: 4 reactions and 1 gene.
The model file names no subsystems; reactions are grouped by the subsystem or pathway that their identifiers have in BiGG, VMH, KEGG or MetaCyc, so a group may be only a fragment of its pathway.

1. Benzoylsuccinyl-CoA thiolase
   CoA + 4 H+ + O-Succinylbenzoyl-CoA ⇌ Succinyl-CoA + Benzoyl-CoA  (cytosol)

2. Succinyl:benzoate CoA transferase
   4 H+ + Succinyl-CoA + Benzoate ⇌ Succinate + Benzoyl-CoA  (cytosol)

3. Benzaldehyde dehydrogenase, EC 1.2.1.29
   H2O + NAD+ + Benzaldehyde → 2 H+ + NADH + Benzoate  (cytosol)
   Genes: WP_006871939.1

4. VNDH 2, EC 1.2.1.64
   H2O + NAD+ + 4-Hydroxybenzaldehyde → 4-Hydroxybenzoate + 2 H+ + NADH  (cytosol)
   Genes: WP_006871939.1

Subsystem: Aromatic Compound degradation